Organism: Neomicrococcus lactis. Proteins placed by automatic annotation (unreviewed entries).

Other members. Genes: pafA (BKA12_000868, A0A7W8YA57), pup (BKA12_000869, A0A7W8YA80)

Pathway: proteasomal Pup-dependent pathway (protein degradation) in Neomicrococcus lactis.
